MapMan bin: RNA processing > RNA modification > tRNA methylation > TRM6-TRM61 tRNA adenosine-methyltransferase complex > component TRM6
Species: Setaria viridis
Database: MapMan bin assignment (PLAZA 5.0)
Identifier: 16.5.7.1.2
Parent bin: RNA processing > RNA modification > tRNA methylation > TRM6-TRM61 tRNA adenosine-methyltransferase complex

Genes assigned to this bin (1):
- LOC117865749 (uncharacterized LOC117865749)
